Marinobacterium sediminicola 1.7287

Carbohydrate-active enzymes of this genome, by CAZy family (locus or protein name [GenBank protein]).
Taxonomy ID: 518898
Lineage: cellular organisms; Bacteria; Pseudomonadati; Pseudomonadota; Gammaproteobacteria; Oceanospirillales; Oceanospirillaceae; Marinobacterium
Glycoside Hydrolases (GH) in 8 proteins; GlycosylTransferases (GT) in 20 proteins; Carbohydrate Esterases (CE) in 1 proteins; Carbohydrate-Binding Modules (CBM) in 5 proteins

GH3 (1): LN244_09010 (NagZ) [ULG67862.1]
GH23 (2): LN244_04170 (MltF) [ULG70014.1]; LN244_07240 [ULG70598.1]
GH23+CBM50+CBM50+CBM50 (1): LN244_09060 [ULG67872.1]
GH73 (1): LN244_14015 (FlgJ) [ULG68794.1]
GH103 (1): LN244_02075 (MltB) [ULG69627.1]
GHnc (2): LN244_08210 (MltG) [ULG70771.1]; LN244_02080 [ULG69628.1]
GT1 (1): LN244_16060 [ULG69171.1]
GT2 (3): LN244_07730 [ULG70686.1]; LN244_15640 [ULG70866.1]; LN244_15685 [ULG69100.1]
GT4 (5): LN244_15680 [ULG69099.1]; LN244_11840 [ULG68385.1]; LN244_15695 [ULG69102.1]; LN244_15705 [ULG69104.1]; LN244_05535 [ULG70276.1]
GT19 (1): LN244_02415 (LpxB) [ULG69695.1]
GT28 (1): LN244_05245 (MurG) [ULG70220.1]
GT30 (1): LN244_15635 (WaaA) [ULG69091.1]
GT51 (4): LN244_13120 (MtgA) [ULG68625.1]; LN244_14535 (MrcB) [ULG68889.1]; LN244_06535 (PbpC) [ULG70469.1]; LN244_01520 [ULG69521.1]
GT119 (2): LN244_05240 (FtsW) [ULG70798.1]; LN244_02070 (RodA) [ULG69626.1]
GTnc (2): LN244_10575 [ULG70836.1]; LN244_15700 [ULG69103.1]
CE11 (1): LN244_05275 (LpxC) [ULG70225.1]
CBM50 (4): LN244_02335 [ULG69679.1]; LN244_03450 [ULG69880.1]; LN244_02475 [ULG69706.1]; LN244_00085 [ULG69250.1]